L-homocysteine biosynthesis in Diplodia corticola

Class: Amino-acid biosynthesis. Proteins placed by automatic annotation (unreviewed entries).

Sub-pathway: L-homocysteine from S-adenosyl-L-homocysteine
Step 1 of 1: adenosylhomocysteinase (EC 3.13.2.1). Genes: BKCO1_4000153 (A0A1J9SFP8)
  S-adenosyl-L-homocysteine + H2O = L-homocysteine + adenosine [RHEA:21708]
